Pathway: Sulfur relay system - Arthrobacter alpinus A3
KEGG pathway arw04122
Organism: Arthrobacter alpinus A3 (Prokaryotes > Bacteria > Actinomycetota > Arthrobacter)
Derived from the reference map by orthology, which does not show that the pathway is active here.
Class: Genetic Information Processing > Folding, sorting and degradation

Ubiquitin and ubiquitin-like proteins (Ubls) are signalling messengers that control many cellular functions, such as cell proliferation, apoptosis, and DNA repair. It is suggested that Ub-protein modification evolved from prokaryotic sulfurtransfer systems. Molybdenum cofactor (Moco) and thiamin are sulfur-containing cofactors whose biosynthesis includes a key sulfur transfer step that uses unique sulfur carrier proteins, MoaD and ThiS. Ubiquitin, MoaD, and ThiS are all structurally related proteins whose C-termini are activated through adenylation by homologous E1-like enzymes. s2T biosynthesis may share similar chemistry with Moco and thiamin synthesis. In Saccharomyces cerevisiae, Urm1 and Uba4 function as part of a ubl protein conjugation system, though they have sequence homology to bacterial sulfur-transfer enzymes and the ability to function in sulfur transfer.

Interactions and regulation (reference wiring, genes placed by orthology)
* MB46_10585 [iscS]/MB46_11720 [iscS] activates MB46_07790 [TST]/MB46_11040 [TST].
* MB46_16410 [moaD]/MB46_03830 [moaD] binds MB46_18610 [moeB]/MB46_12070 [moeZR].
* MB46_16410 [moaD]/MB46_03830 [moaD] activates MB46_03855 [MOCS2B].
* MB46_10585 [iscS]/MB46_11720 [iscS] activates MB46_18610 [moeB]/MB46_12070 [moeZR].

Genes
* MB46_10585: cysteine desulfurase [K04487; EC 2.8.1.7]
* MB46_11720: cysteine desulfurase [K04487; EC 2.8.1.7]
* MB46_07790: thiosulfate sulfurtransferase [K01011; EC 2.8.1.1, 2.8.1.2]
* MB46_11040: thiosulfate sulfurtransferase [K01011; EC 2.8.1.1, 2.8.1.2]
* MB46_11715: tRNA(5-methylaminomethyl-2-thiouridylate)-methyltransferase [K00566; EC 2.8.1.13]
* MB46_03855: molybdenum cofactor biosynthesis protein MoaE [K03635; EC 2.8.1.12]
* MB46_03835: cyclic pyranopterin phosphate synthase MoaA [K03639; EC 4.1.99.22]
* MB46_16410: molybdopterin synthase sulfur carrier subunit [K03636]
* MB46_03830: hypothetical protein [K03636]
* MB46_18610: hypothetical protein [K21029; EC 2.7.7.80]
* MB46_12070: molybdopterin biosynthesis-like protein MoeZ [K21147; EC 2.7.7.80, 2.7.7.-, 2.8.1.11, 2.8.1.-]
* MB46_03845: cyclic pyranopterin monophosphate synthase accessory protein [K03637; EC 4.6.1.17]
* MB46_12115: thiamine biosynthesis protein ThiS [K03154]
